# niacin metabolic pathway

Organism: Chlorocebus sabaeus
Source: Rat Genome Database Pathway Ontology annotations
Evidence codes: ISO sequence orthology

Those metabolic reactions involving niacin, also known as nicotinate, vitamin B3 or vitamin PP - a water-soluble vitamin. Niacin represents an essential nutrient and is also a precursor of NAD through a salvage pathway. Niacin is among the few vitamins humans can synthesize.

Genes annotated directly: ISO from SMPDB (13):
- BST1 (bone marrow stromal cell antigen 1)
- ENPP1 (ectonucleotide pyrophosphatase/phosphodiesterase 1)
- NADK (NAD kinase)
- NADSYN1 (NAD synthetase 1)
- NAMPT (nicotinamide phosphoribosyltransferase)
- NMNAT2 (nicotinamide nucleotide adenylyltransferase 2)
- NMRK1 (nicotinamide riboside kinase 1)
- NNMT (nicotinamide N-methyltransferase)
- NNT (nicotinamide nucleotide transhydrogenase)
- NT5C2 (5'-nucleotidase, cytosolic II)
- NUDT12 (nudix hydrolase 12)
- PNP (purine nucleoside phosphorylase)
- QPRT (quinolinate phosphoribosyltransferase)

Identifier: PW:0001010
Parent terms: is a metabolic pathway of cofactors, vitamins, nutrients
